Organism: Trichophyton violaceum. Proteins placed by automatic annotation (unreviewed entries).

Sub-pathway: all-trans-phytoene from geranylgeranyl diphosphate
Step 1 of 1: 15-cis-phytoene synthase (EC 2.5.1.32); lycopene beta-cyclase (EC 5.5.1.19). Genes: A7D00_5834 (A0A178FD16)
  2 (2E,6E,10E)-geranylgeranyl diphosphate = 15-cis-phytoene + 2 diphosphate [RHEA:34475]
  all-trans-lycopene = gamma-carotene [RHEA:32219]
  gamma-carotene = all-trans-beta-carotene [RHEA:32239]

Pathway: phytoene biosynthesis (carotenoid biosynthesis) in Trichophyton violaceum.
